Pathway: Caprolactam degradation - Zoogloeaceae bacteirum Par-f-2
KEGG pathway zpa00930
Organism: Zoogloeaceae bacteirum Par-f-2 (Prokaryotes > Bacteria > Betaproteobacteria > unclassified Zoogloeaceae)
Derived from the reference map by orthology, which does not show that the pathway is active here.
Class: Metabolism > Xenobiotics biodegradation and metabolism

Reactions:
* 5-Carboxy-2-pentenoyl-CoA => (3S)-3-Hydroxyadipyl-CoA. 5-Carboxy-2-pentenoyl-CoA + H2O <=> (3S)-3-Hydroxyadipyl-CoA (R06942, EC 4.2.1.17). Catalysed by enoyl-CoA hydratase: C3497_11505; 3-hydroxyacyl-CoA dehydrogenase / enoyl-CoA hydratase / 3-hydroxybutyryl-CoA epimerase: C3497_00170.
* (3S)-3-Hydroxyadipyl-CoA => 3-Oxoadipyl-CoA. (3S)-3-Hydroxyadipyl-CoA + NAD+ <=> 3-Oxoadipyl-CoA + NADH + H+ (R06941, EC 1.1.1.35). Catalysed by 3-hydroxyacyl-CoA dehydrogenase / enoyl-CoA hydratase / 3-hydroxybutyryl-CoA epimerase: C3497_00170.
